RNA polymerase - Singulisphaera photorubra
KEGG pathway sing03020
Organism: Singulisphaera photorubra (Prokaryotes > Bacteria > Planctomycetota > Singulisphaera)
Projected from a reference pathway through KEGG orthologs, so not all of it need apply to this organism.
Only part of this genome's gene assignments is listed here.
Class: Genetic Information Processing > Transcription

## Genes
rpoB (V5E97_03040): DNA-directed RNA polymerase subunit beta [K03043; EC 2.7.7.6]
rpoC (V5E97_03045): DNA-directed RNA polymerase subunit beta' [K03046; EC 2.7.7.6]
